mannitol biosynthesis

Organism: Zea mays Oh7B
Source: MaizeGDB_E2P2_Oh7B E2P2 pathway table (computationally predicted pathway/genome database)

Reactions in order:
1. β-D-fructofuranose 6-phosphate <=> D-mannopyranose 6-phosphate (EC 5.3.1.8; MANNPISOM-RXN)
   enzyme: mannose-6-phosphate isomerase, encoded by Zm00038ab091060, Zm00038ab128300, Zm00038ab170260, Zm00038ab234520, Zm00038ab343030
2. D-mannopyranose 6-phosphate + NADPH + H+ => NADP+ + D-mannitol 1-phosphate (EC 1.1.1.224; MANNOSE-6-PHOSPHATE-6-REDUCTASE-RXN)
   enzyme: mannose-6-phosphate 6-reductase, encoded by Zm00038ab041050, Zm00038ab049950, Zm00038ab212070
3. H2O + D-mannitol 1-phosphate => phosphate + D-mannitol (EC 3.1.3.22; MANNITOL-1-PHOSPHATASE-RXN)
   enzyme: mannitol-1-phosphatase, encoded by Zm00038ab115440

Genes (9): Zm00038ab091060, Zm00038ab128300, Zm00038ab170260, Zm00038ab234520, Zm00038ab343030, Zm00038ab041050, Zm00038ab049950, Zm00038ab212070, Zm00038ab115440

Identifier: PWY-3881
Pathway class: Alditol Biosynthesis
Evidence in the reference record: computational

Summary (from the reference record of this pathway):
Mannitol, a six carbon polyol, is the most widely distributed sugar alcohol in nature and has been reported in more than 100 species of vascular plants. Mannitol is known as a 'compatible solute' because its accumulation does not interfere with normal metabolism. High compatible solute concentrations prevent loss of water or balance salt accumulation; however protection may also occur at concentrations too low for significant osmotic effects. It has been suggested that sugar alcohols, because of their water-like hydroxyl groups, may mimic the structure of water and maintain an artificial sphere of hydration around macromolecules. They have also been postulated as scavengers of activated oxygen species preventing peroxidation of lipids and resulting cell damage. In plants, mannitol comprises a significant portion of the soluble carbohydrates in many species. Mannitol synthesis occurs simultaneously with either sucrose synthesis or with raffinose saccharide synthesis. To date no plants have been found that only produce mannitol. Mannitol is a major photosynthetic product and form of transportable carbohydrate comprising 10 to 60% of the soluble carbohydrates. Additionally, mannitol-producing plants exhibit a high degree of salt tolerance. In higher plants, mannitol biosynthesis occurs via the isomerization of fructose-6-phosphate to mannose-6-phosphate which is in turn converted to mannitol-1-phosphate by the NADPH-dependent mannose-6-phosphate reductase, M6PR. The final step of conversion of mannitol-1-phosphate to mannitol is irreversible. Interestingly, transgenic Arabidopsis plants overexpressing Apium graveolens M6PR were shown to produce mannitol but also a mannitol-derivative: 1-O-β-D-glucopyranosyl-D-mannitol (GPM), one of two constituents of the industrial sweetener isomalt. Incidentally, these transgenic plants were also shown to have increased salt-tolerance without any observed phenotypical defects.
